One subsystem of Flavobacterium_frigidarium_A3_bc50__testmultiplegenomes.RAST.fbamodel (TheMEMOLab/SalmonMicrobialGenomeAtlas_SMGA), a genome-scale metabolic model of Flavobacterium frigidarium: 16 reactions and 20 genes.
The model file names no subsystems; reactions are grouped by the subsystem or pathway that their identifiers have in BiGG, VMH, KEGG or MetaCyc, so a group may be only a fragment of its pathway.

1. acetyl CoA L serine O acetyltransferase, EC 2.3.1.30
   Acetyl-CoA + L-Serine → CoA + O-Acetyl-L-serine  (cytosol_0)
   Genes: Flavobacterium_frigidarium_A3_bc50__testmultiplegenomes.RAST.CDS.1125

2. O3 acetyl L serine hydrogen sulfide 2 amino 2 carboxyethyltransferase, EC 2.5.1.47, 2.5.1.65
   H2S + O-Acetyl-L-serine → Acetate + L-Cysteine  (cytosol_0)
   Genes: Flavobacterium_frigidarium_A3_bc50__testmultiplegenomes.RAST.CDS.1124

3. L Cysteine hydrogen sulfide lyase deaminating pyruvate forming, EC 4.1.99.1, 4.4.1.1, 4.4.1.28
   H2O + L-Cysteine → NH3 + Pyruvate + H+ + H2S  (cytosol_0)
   Genes: Flavobacterium_frigidarium_A3_bc50__testmultiplegenomes.RAST.CDS.25

4. O4 succinyl L homoserine hydrogen sulfide S 3 amino 3 carboxypropyltransferase, EC 2.5.1.-, 2.5.1.48
   H2S + O-Succinyl-L-homoserine → Succinate + Homocysteine  (cytosol_0)
   Genes: Flavobacterium_frigidarium_A3_bc50__testmultiplegenomes.RAST.CDS.1281 or Flavobacterium_frigidarium_A3_bc50__testmultiplegenomes.RAST.CDS.607 or Flavobacterium_frigidarium_A3_bc50__testmultiplegenomes.RAST.CDS.612

5. O Succinyl L homoserine succinate lyase adding cysteine, EC 2.5.1.48, 4.2.99.9
   L-Cysteine + O-Succinyl-L-homoserine ⇌ Succinate + H+ + (2R)-2-azaniumyl-4-{[(2R)-2-azaniumyl-2-carboxylatoethyl]sulfanyl}butanoate  (cytosol_0)
   Genes: Flavobacterium_frigidarium_A3_bc50__testmultiplegenomes.RAST.CDS.1281 or Flavobacterium_frigidarium_A3_bc50__testmultiplegenomes.RAST.CDS.607 or Flavobacterium_frigidarium_A3_bc50__testmultiplegenomes.RAST.CDS.612

6. 5 Methyltetrahydropteroyltri L glutamate L homocysteine S methyltransferase, EC 2.1.1.14
   Homocysteine + 5-Methyltetrahydropteroyltri-L-glutamate ⇌ L-Methionine + Tetrahydropteroyltri-L-glutamate  (cytosol_0)
   Genes: Flavobacterium_frigidarium_A3_bc50__testmultiplegenomes.RAST.CDS.3138

7. ATP L methionine S adenosyltransferase, EC 2.5.1.6
   H2O + ATP + L-Methionine → Phosphate + PPi + S-Adenosyl-L-methionine + H+  (cytosol_0)
   Genes: Flavobacterium_frigidarium_A3_bc50__testmultiplegenomes.RAST.CDS.605

8. L-methionine:oxidized-thioredoxin S-oxidoreductase, EC 1.8.4.13, 1.8.4.14
   H2O + L-Methionine + trdox ⇌ L-Methionine S-oxide + trdrd  (cytosol_0)
   Genes: (Flavobacterium_frigidarium_A3_bc50__testmultiplegenomes.RAST.CDS.2494 or Flavobacterium_frigidarium_A3_bc50__testmultiplegenomes.RAST.CDS.1207) or Flavobacterium_frigidarium_A3_bc50__testmultiplegenomes.RAST.CDS.1208

9. O acetyl L homoserine acetate lyase L homocysteine forming
   H2S2O3 + O-Acetyl-L-homoserine + trdrd → Acetate + H+ + Sulfite + Homocysteine + trdox  (cytosol_0)
   Genes: Flavobacterium_frigidarium_A3_bc50__testmultiplegenomes.RAST.CDS.1281 or Flavobacterium_frigidarium_A3_bc50__testmultiplegenomes.RAST.CDS.607 or Flavobacterium_frigidarium_A3_bc50__testmultiplegenomes.RAST.CDS.612

10. 5-Methyltetrahydrofolate:L-homocysteine S-methyltransferase, EC 2.1.1.13
   Homocysteine + 5-Methyltetrahydrofolate ⇌ L-Methionine + Tetrahydrofolate  (cytosol_0)
   Genes: Flavobacterium_frigidarium_A3_bc50__testmultiplegenomes.RAST.CDS.625 or Flavobacterium_frigidarium_A3_bc50__testmultiplegenomes.RAST.CDS.623

11. S-Adenosyl-L-homocysteine hydrolase, EC 3.3.1.1
   H2O + S-Adenosyl-homocysteine ⇌ Homocysteine + Adenosine  (cytosol_0)
   Genes: Flavobacterium_frigidarium_A3_bc50__testmultiplegenomes.RAST.CDS.3110

12. O acetyl L homoserine hydrogen sulfide S 3 amino 3 carboxypropyltransferase, EC 2.5.1.49, 4.2.99.10
   H2S + O-Acetyl-L-homoserine → Acetate + Homocysteine  (cytosol_0)
   Genes: Flavobacterium_frigidarium_A3_bc50__testmultiplegenomes.RAST.CDS.607 or Flavobacterium_frigidarium_A3_bc50__testmultiplegenomes.RAST.CDS.612 or Flavobacterium_frigidarium_A3_bc50__testmultiplegenomes.RAST.CDS.1281

13. L-Cysteine:2-oxoglutarate aminotransferase, EC 2.6.1.1, 2.6.1.3
   2-Oxoglutarate + L-Cysteine ⇌ L-Glutamate + Mercaptopyruvate  (cytosol_0)
   Genes: Flavobacterium_frigidarium_A3_bc50__testmultiplegenomes.RAST.CDS.631 or Flavobacterium_frigidarium_A3_bc50__testmultiplegenomes.RAST.CDS.2756 or Flavobacterium_frigidarium_A3_bc50__testmultiplegenomes.RAST.CDS.2945

14. ATP:S5-methyl-5-thio-D-ribose 1-phosphotransferase, EC 2.7.1.100
   ATP + 5-Methylthio-D-ribose → ADP + H+ + methylthioribose-1-phosphate  (cytosol_0)
   Genes: Flavobacterium_frigidarium_A3_bc50__testmultiplegenomes.RAST.CDS.1205

15. Acetyl-CoA:L-homoserine O-acetyltransferase, EC 2.3.1.31
   Acetyl-CoA + L-Homoserine → CoA + O-Acetyl-L-homoserine  (cytosol_0)
   Genes: Flavobacterium_frigidarium_A3_bc50__testmultiplegenomes.RAST.CDS.609

16. S-Adenosylmethioninamine:putrescine 3-aminopropyltransferase, EC 2.5.1.16
   Putrescine + S-Adenosylmethioninamine → H+ + 5-Methylthioadenosine + Spermidine  (cytosol_0)
   Genes: Flavobacterium_frigidarium_A3_bc50__testmultiplegenomes.RAST.CDS.1874

Genes: Flavobacterium_frigidarium_A3_bc50__testmultiplegenomes.RAST.CDS.1125, Flavobacterium_frigidarium_A3_bc50__testmultiplegenomes.RAST.CDS.1124, Flavobacterium_frigidarium_A3_bc50__testmultiplegenomes.RAST.CDS.1281, Flavobacterium_frigidarium_A3_bc50__testmultiplegenomes.RAST.CDS.607, Flavobacterium_frigidarium_A3_bc50__testmultiplegenomes.RAST.CDS.612, Flavobacterium_frigidarium_A3_bc50__testmultiplegenomes.RAST.CDS.3138, Flavobacterium_frigidarium_A3_bc50__testmultiplegenomes.RAST.CDS.25, Flavobacterium_frigidarium_A3_bc50__testmultiplegenomes.RAST.CDS.605, Flavobacterium_frigidarium_A3_bc50__testmultiplegenomes.RAST.CDS.631, Flavobacterium_frigidarium_A3_bc50__testmultiplegenomes.RAST.CDS.2756, Flavobacterium_frigidarium_A3_bc50__testmultiplegenomes.RAST.CDS.2945, Flavobacterium_frigidarium_A3_bc50__testmultiplegenomes.RAST.CDS.1205, Flavobacterium_frigidarium_A3_bc50__testmultiplegenomes.RAST.CDS.2494, Flavobacterium_frigidarium_A3_bc50__testmultiplegenomes.RAST.CDS.1207, Flavobacterium_frigidarium_A3_bc50__testmultiplegenomes.RAST.CDS.1208, Flavobacterium_frigidarium_A3_bc50__testmultiplegenomes.RAST.CDS.609, Flavobacterium_frigidarium_A3_bc50__testmultiplegenomes.RAST.CDS.625, Flavobacterium_frigidarium_A3_bc50__testmultiplegenomes.RAST.CDS.623, Flavobacterium_frigidarium_A3_bc50__testmultiplegenomes.RAST.CDS.1874, Flavobacterium_frigidarium_A3_bc50__testmultiplegenomes.RAST.CDS.3110

Subsystem: Cysteine and methionine metabolism